A KEGG organism pathway
Organism: Cutaneotrichosporon cavernicola (Eukaryotes > Fungi > Basidiomycetes > Tremellomycetes)
Derived from the reference map by orthology, which does not show that the pathway is active here.

Genes
* CcaverHIS019_0100340 (CcaHIS019_0100340): uncharacterized protein [K03217]
* SRP54 (CcaHIS019_0508980): uncharacterized protein [K03106; EC 3.6.5.4]
* SEC61 (CcaHIS019_0309430): uncharacterized protein [K10956]
* SBH1 (CcaHIS019_0110210): uncharacterized protein [K09481]
* CcaverHIS019_0300290 (CcaHIS019_0300290): uncharacterized protein [K07342]
* SEC62 (CcaHIS019_0202760): uncharacterized protein [K12275]
* SEC63 (CcaHIS019_0704380): uncharacterized protein [K09540]
* KAR2 (CcaHIS019_0604370): uncharacterized protein [K09490; EC 5.6.1.10]
* CcaverHIS019_0409840 (CcaHIS019_0409840): uncharacterized protein [K03109]
* CcaverHIS019_0201680 (CcaHIS019_0201680): uncharacterized protein [K03104]
* CcaverHIS019_0508240 (CcaHIS019_0508240): uncharacterized protein [K03108]
* SRP68 (CcaHIS019_0205720): uncharacterized protein [K03107]
* SEC65 (CcaHIS019_0401410): uncharacterized protein [K03105]
* SRP101 (CcaHIS019_0100670): uncharacterized protein [K13431]
* CcaverHIS019_0608430 (CcaHIS019_0608430): uncharacterized protein [K12272]
* GET3 (CcaHIS019_0403570): uncharacterized protein [K01551; EC 7.3.2.7, 7.3.-.-]
* CcaverHIS019_0101070 (CcaHIS019_0101070): uncharacterized protein [K23387]
* CcaverHIS019_0107510 (CcaHIS019_0107510): uncharacterized protein [K23388]
* sgt2 (CcaHIS019_0509580): uncharacterized protein [K16365]
* GET1 (CcaHIS019_0207720): uncharacterized protein [K22384]
* CcaverHIS019_0601950 (CcaHIS019_0601950): uncharacterized protein [K22386]
* CcaverHIS019_0203100 (CcaHIS019_0203100): uncharacterized protein [K12946; EC 3.4.-.-]
* CcaverHIS019_0604730 (CcaHIS019_0604730): uncharacterized protein [K12947; EC 3.4.-.-]
* CcaverHIS019_0604380 (CcaHIS019_0604380): uncharacterized protein [K12948; EC 3.4.-.-]
* SEC11 (CcaHIS019_0607870): uncharacterized protein [K13280; EC 3.4.21.89]
* CcaverHIS019_0600700 (CcaHIS019_0600700): uncharacterized protein [K09647; EC 3.4.21.-]
* CcaverHIS019_0210090 (CcaHIS019_0210090): uncharacterized protein [K09648; EC 3.4.21.-]

This pathway is Protein export - Cutaneotrichosporon cavernicola.
KEGG pathway ccac03060
Class: Genetic Information Processing > Folding, sorting and degradation
